phaeogem Pylaiella littoralis: phospholipid remodeling (phosphatidylcholine, yeast)
Organism: Pylaiella littoralis
3 reactions and 25 genes.

- a phosphatidylcholine + a 1,2-diacyl-sn-glycerol → a triacyl-sn-glycerol + a 2-lysophosphatidylcholine in the cytosol. RXN-1641, encoded by (P_littoralis_Contig307_34_3) or (P_littoralis_Contig39_148_6) or (P_littoralis_Contig7_253_1).
- 1,2-dipalmitoyl-sn-glycero-3-phosphocholine + H2O → 1-palmitoyl-sn-glycero-3-phosphocholine + palmitate + H+ in the cytosol. phospholipase A2, encoded by (P_littoralis_Contig584_18_3) or (P_littoralis_Contig35_67_4) or (P_littoralis_Contig337_21_2) or (P_littoralis_Contig9_57_3) or (P_littoralis_Contig327_32_1) or (P_littoralis_Contig9_294_4) or (P_littoralis_Contig639_16_2) or (P_littoralis_Contig863_8_3) or (P_littoralis_Contig46_120_1) or (P_littoralis_Contig459_2_1) or (P_littoralis_Contig41_188_1) or (P_littoralis_Contig583_3_3 and P_littoralis_Contig583_7_1 and P_littoralis_Contig583_5_1) or (P_littoralis_Contig910_2_2) or (P_littoralis_Contig4_312_1).
- palmitoyl-CoA + 1-palmitoyl-sn-glycero-3-phosphocholine ⇌ 1,2-dipalmitoyl-sn-glycero-3-phosphocholine + CoA in the cytosol. RXN-15066, encoded by (P_littoralis_Contig105_62_4) or (P_littoralis_Contig117_136_1) or (P_littoralis_Contig634_17_1) or (P_littoralis_Contig58_176_1) or (P_littoralis_Contig205_30_1) or (P_littoralis_Contig148_39_6).